Glycolysis in Candidatus Atelocyanobacterium thalassa isolate ALOHA

Genome GCF_000025125.1 (Cyanobacteriota); 9 of 18 orthologous groups present.

- Glk, Glucokinase (COG0837; EC 2.7.1.2): UCYN_RS01065 (WP_012953642.1, 347 aa)
  D-glucose + ATP = D-glucose 6-phosphate + ADP + H(+)
- Pgi, Glucose-6-phosphate isomerase (COG0166; EC 5.3.1.9): UCYN_RS01730 (WP_041487725.1, 526 aa)
  alpha-D-glucose 6-phosphate = beta-D-fructose 6-phosphate
- Fba, Fructose bisphosphate aldolase, class II (COG0191; EC 4.1.2.13): UCYN_RS01805 (WP_012953789.1, 355 aa)
  beta-D-fructose 1,6-bisphosphate = D-glyceraldehyde 3-phosphate + dihydroxyacetone phosphate
- TpiA, Triosephosphate isomerase (COG0149; EC 5.3.1.1): UCYN_RS02520 (WP_012953932.1, 240 aa)
  D-glyceraldehyde 3-phosphate = dihydroxyacetone phosphate
- GapA, Glyceraldehyde-3-phosphate dehydrogenase (COG0057; EC 1.2.1.12): UCYN_RS00095 (WP_012953446.1, 344 aa)
  D-glyceraldehyde 3-phosphate + phosphate + NAD(+) = (2R)-3-phospho-glyceroyl phosphate + NADH + H(+)
- Pgk, 3-phosphoglycerate kinase (COG0126; EC 2.7.2.3): UCYN_RS00100 (WP_012953447.1, 400 aa)
  (2R)-3-phosphoglycerate + ATP = (2R)-3-phospho-glyceroyl phosphate + ADP
- GpmI, Phosphoglycerate mutase, BPG-independent (COG0696; EC 5.4.2.12): UCYN_RS00345 (WP_012953497.1, 528 aa)
  (2R)-2-phosphoglycerate = (2R)-3-phosphoglycerate
- Eno, Enolase (COG0148; EC 4.2.1.11): UCYN_RS03230 (WP_012954068.1, 431 aa)
  (2R)-2-phosphoglycerate = phosphoenolpyruvate + H2O
- PykF, Pyruvate kinase (COG0469; EC 2.7.1.40): UCYN_RS05530 (WP_041487785.1, 588 aa)
  pyruvate + ATP = phosphoenolpyruvate + ADP + H(+)
Not found in this genome: Hxk (COG5026), OxdD (COG2140), PfkA (COG0205), RbsK (COG0524), Pfk2 (COG4809), Fba1 (COG3588), FbaB (COG1830), GpmA (COG0588), ApgM (COG3635)
